L-lysine biosynthesis via DAP pathway in Solemya pervernicosa gill symbiont

Class: Amino-acid biosynthesis. Proteins placed by automatic annotation (unreviewed entries).

Sub-pathway: (S)-tetrahydrodipicolinate from L-aspartate
Step 1 of 4: aspartate kinase (EC 2.7.2.4). Genes: BOW53_03575 (A0A1T2L957)
  L-aspartate + ATP = 4-phospho-L-aspartate + ADP [RHEA:23776]
Step 2 of 4: aspartate-semialdehyde dehydrogenase (EC 1.2.1.11). Genes: asd (BOW53_06245, A0A1T2L6S8)
  L-aspartate 4-semialdehyde + phosphate + NADP(+) = 4-phospho-L-aspartate + NADPH + H(+) [RHEA:24284]
Step 3 of 4: 4-hydroxy-tetrahydrodipicolinate synthase (EC 4.3.3.7). Genes: dapA (BOW53_08945, A0A1T2L502)
  L-aspartate 4-semialdehyde + pyruvate = (2S,4S)-4-hydroxy-2,3,4,5-tetrahydrodipicolinate + H2O + H(+) [RHEA:34171]
Step 4 of 4: 4-hydroxy-tetrahydrodipicolinate reductase (EC 1.17.1.8). Genes: dapB (BOW53_02620, A0A1T2L9H0)
  (S)-2,3,4,5-tetrahydrodipicolinate + NADP(+) + H2O = (2S,4S)-4-hydroxy-2,3,4,5-tetrahydrodipicolinate + NADPH + H(+) [RHEA:35331]
  (S)-2,3,4,5-tetrahydrodipicolinate + NAD(+) + H2O = (2S,4S)-4-hydroxy-2,3,4,5-tetrahydrodipicolinate + NADH + H(+) [RHEA:35323]

Sub-pathway: LL-2,6-diaminopimelate from (S)-tetrahydrodipicolinate (succinylase route)
Step 1 of 3: 2,3,4,5-tetrahydropyridine-2,6-dicarboxylate N-succinyltransferase (EC 2.3.1.117). Genes: dapD (BOW53_08655, A0A1T2L537)
  (S)-2,3,4,5-tetrahydrodipicolinate + succinyl-CoA + H2O = (S)-2-succinylamino-6-oxoheptanedioate + CoA [RHEA:17325]
Step 3 of 3: succinyl-diaminopimelate desuccinylase (EC 3.5.1.18). Genes: dapE (BOW53_02730, A0A1T2L935)
  N-succinyl-(2S,6S)-2,6-diaminopimelate + H2O = (2S,6S)-2,6-diaminopimelate + succinate [RHEA:22608]

Sub-pathway: DL-2,6-diaminopimelate from LL-2,6-diaminopimelate
Step 1 of 1: diaminopimelate epimerase (EC 5.1.1.7). Genes: dapF (BOW53_10875, A0A1T2L3E2)
  (2S,6S)-2,6-diaminopimelate = meso-2,6-diaminopimelate [RHEA:15393]

Sub-pathway: L-lysine from DL-2,6-diaminopimelate
Step 1 of 1: diaminopimelate decarboxylase (EC 4.1.1.20). Genes: lysA (BOW53_10895, A0A1T2L3K1)
  meso-2,6-diaminopimelate + H(+) = L-lysine + CO2 [RHEA:15101]
